23S rRNA modification in Methylovirgula ligni BW863

Genome GCF_004135935.1 (Alphaproteobacteria); 5 of 12 orthologous groups present.

- RlmE, 23S rRNA U2552 (ribose-2'-O)-methylase RlmE/FtsJ (COG0293; EC 2.1.1.166): CWB41_RS13125 (WP_115837490.1, 232 aa)
  uridine(2552) in 23S rRNA + S-adenosyl-L-methionine = 2'-O-methyluridine(2552) in 23S rRNA + S-adenosyl-L-homocysteine + H(+)
- RlmH, 23S rRNA pseudoU1915 N3-methylase RlmH (COG1576; EC 2.1.1.177): CWB41_RS02615 (WP_115835551.1, 160 aa)
  pseudouridine(1915) in 23S rRNA + S-adenosyl-L-methionine = N(3)-methylpseudouridine(1915) in 23S rRNA + S-adenosyl-L-homocysteine + H(+)
- RlmJ, 23S rRNA A2030 N6-methylase RlmJ (COG2961; EC 2.1.1.266): CWB41_RS01700 (WP_115835707.1, 285 aa)
  adenosine(2030) in 23S rRNA + S-adenosyl-L-methionine = N(6)-methyladenosine(2030) in 23S rRNA + S-adenosyl-L-homocysteine + H(+)
- RlmN, 23S rRNA A2503 and tRNA A37 adenine C2-methylase RlmN (COG0820; EC 2.1.1.192): CWB41_RS03655 (WP_245411321.1, 426 aa)
  (1) adenosine(2503) in 23S rRNA + 2 reduced [2Fe-2S]-[ferredoxin] + 2 S-adenosyl-L-methionine = 2-methyladenosine(2503) in 23S rRNA + 5'-deoxyadenosine + L-methionine + 2 oxidized [2Fe-2S]-[ferredoxin] + S-adenosyl-L-homocysteine. (2) adenosine(37) in tRNA + 2 reduced [2Fe-2S]-[ferredoxin] + 2 S-adenosyl-L-methionine = 2-methyladenosine(37) in tRNA + 5'-deoxyadenosine + L-methionine + 2 oxidized [2Fe-2S]-[ferredoxin] + S-adenosyl-L-homocysteine
- RluA, 23S rRNA- or tRNA-specific pseudouridine synthase RluA (COG0564; EC 5.4.99.28;EC 5.4.99.29): CWB41_RS01525 (WP_115836342.1, 226 aa), CWB41_RS03415 (WP_115837412.1, 344 aa), CWB41_RS15505 (WP_115836389.1, 334 aa)
  uridine(32) in tRNA = pseudouridine(32) in tRNA; uridine(746) in 23S rRNA = pseudouridine(746) in 23S rRNA
Not found in this genome: RlmF (COG3129), RlmK (COG1092), RlmL (COG0116), RlmM (COG2933), RlhA (COG0826), MrnC (COG1939), YhaM (COG3481)
